Photosynthesis > photorespiration > glycine decarboxylase complex > glycine dehydrogenase component P-protein
Prasinoderma coloniale, MapMan bin assignment (PLAZA 5.0)

Identifier: 1.3.4.1
Parent bin: Photosynthesis > photorespiration > glycine decarboxylase complex

Genes assigned to this bin (1):
- PRCOL_00000289
